Menaquinone biosynthesis in Malikia granosa

Class: Quinol/quinone metabolism. Proteins placed by automatic annotation (unreviewed entries).

Sub-pathway: menaquinol from 1,4-dihydroxy-2-naphthoate
Step 2 of 2: demethylmenaquinone methyltransferase (EC 2.1.1.163); 2-methoxy-6-polyprenyl-1,4-benzoquinol methylase (EC 2.1.1.201). Genes: ubiE (C6P64_06605, A0A2S9K6C9)
  a 2-demethylmenaquinol + S-adenosyl-L-methionine = a menaquinol + S-adenosyl-L-homocysteine + H(+) [RHEA:42640]
  a 2-methoxy-6-(all-trans-polyprenyl)benzene-1,4-diol + S-adenosyl-L-methionine = a 5-methoxy-2-methyl-3-(all-trans-polyprenyl)benzene-1,4-diol + S-adenosyl-L-homocysteine + H(+) [RHEA:28286]

Not placed at a step:
Member: 1,4-dihydroxy-2-naphthoyl-CoA synthase (EC 4.1.3.36). Genes: badI (C6P64_11245, A0A2S9K3J8)
  2-succinylbenzoyl-CoA + H(+) = 1,4-dihydroxy-2-naphthoyl-CoA + H2O [RHEA:26562]
Other members. Genes: C6P64_00305 (A0A2S9K9R6)
